Organism: Amborella trichopoda
Source: MapMan bin assignment (PLAZA 5.0)

Cysteine desulfurase component NFS2 (1):
ATR1127G182

Component (1):
ATR0751G096

Cysteine desulfurase activator component (1):
ATR0122G015

MapMan bin: Coenzyme metabolism > iron-sulfur cluster assembly machinery > plastidial SUF system > assembly phase > SUF-SE sulfur transfer complex
Identifier: 7.11.1.1.2
Parent bin: Coenzyme metabolism > iron-sulfur cluster assembly machinery > plastidial SUF system > assembly phase
Child terms with annotated genes: Coenzyme metabolism > iron-sulfur cluster assembly machinery > plastidial SUF system > assembly phase > SUF-SE sulfur transfer complex > cysteine desulfurase component NFS2 (1); Coenzyme metabolism > iron-sulfur cluster assembly machinery > plastidial SUF system > assembly phase > SUF-SE sulfur transfer complex > component SUF-E1 (1); Coenzyme metabolism > iron-sulfur cluster assembly machinery > plastidial SUF system > assembly phase > SUF-SE sulfur transfer complex > cysteine desulfurase activator component SUF-E2/3 (1)
